One subsystem of 16bestgem Fragilariopsis cylindrus, a genome-scale metabolic model of Fragilariopsis cylindrus: 5 reactions and 14 genes.

reaction | equation | compartment | EC | gene rule | PMID
transketolase | D-sedoheptulose 7-phosphate + D-glyceraldehyde 3-phosphate <-> D-ribose 5-phosphate + D-xylulose 5-phosphate | cytosol | - | (FRACYDRAFT_206899) or (FRACYDRAFT_259678) or (FRACYDRAFT_206407) or (FRACYDRAFT_247629) or (FRACYDRAFT_263399) | -
ribose 5-phosphate isomerase | D-ribose 5-phosphate <-> D-ribulose 5-phosphate | cytosol | - | (FRACYDRAFT_276792) or (FRACYDRAFT_207790) or (FRACYDRAFT_274749) | -
Ribulose-phosphate 3-epimerase | D-ribulose 5-phosphate <-> D-xylulose 5-phosphate | cytosol | - | (FRACYDRAFT_259733) or (FRACYDRAFT_185794) or (FRACYDRAFT_254523) or (FRACYDRAFT_224823 and FRACYDRAFT_254523 and FRACYDRAFT_259733) or (FRACYDRAFT_224823) | -
transketolase | D-erythrose 4-phosphate + D-xylulose 5-phosphate <-> β-D-fructofuranose 6-phosphate + D-glyceraldehyde 3-phosphate | cytosol | - | (FRACYDRAFT_259678) or (FRACYDRAFT_206899) or (FRACYDRAFT_247629) or (FRACYDRAFT_206407) or (FRACYDRAFT_263399) | -
transaldolase | D-sedoheptulose 7-phosphate + D-glyceraldehyde 3-phosphate <-> D-erythrose 4-phosphate + β-D-fructofuranose 6-phosphate | cytosol | - | (FRACYDRAFT_207931) or (FRACYDRAFT_216674) or (FRACYDRAFT_216674 and FRACYDRAFT_207931) | -

Genes: FRACYDRAFT_206899, FRACYDRAFT_259678, FRACYDRAFT_206407, FRACYDRAFT_247629, FRACYDRAFT_263399, FRACYDRAFT_276792, FRACYDRAFT_207790, FRACYDRAFT_274749, FRACYDRAFT_259733, FRACYDRAFT_185794, FRACYDRAFT_254523, FRACYDRAFT_224823, FRACYDRAFT_207931, FRACYDRAFT_216674

Subsystem: pentose phosphate pathway (non-oxidative branch)